Homologous recombination - Dictyostelium discoideum (cellular slime mold)
KEGG pathway ddi03440
Organism: Dictyostelium discoideum (cellular slime mold) (Eukaryotes > Protists > Amoebozoa > Dictyostelia)
Genes are placed on KEGG's reference pathway by orthology. The organism may not use every step.
Class: Genetic Information Processing > Replication and repair

Homologous recombination (HR) is essential for the accurate repair of DNA double-strand breaks (DSBs), potentially lethal lesions. HR takes place in the late S-G2 phase of the cell cycle and involves the generation of a single-stranded region of DNA, followed by strand invasion, formation of a Holliday junction, DNA synthesis using the intact strand as a template, branch migration and resolution. It is investigated that RecA/Rad51 family proteins play a central role. The breast cancer susceptibility protein Brca2 and the RecQ helicase BLM (Bloom syndrome mutated) are tumor suppressors that maintain genome integrity, at least in part, through HR.

Interactions and regulation (reference wiring, genes placed by orthology)
Key: -> activation, -| inhibition, => induced expression, =| repressed expression, --- binding, -+- dissociation, ..> indirect effect, -/- lost interaction, ... state change.
rad50 --- mre11; DDB_G0291466 [RBBP8]
DDB_G0291466 [RBBP8] --- mre11
BRIP1 --- cut5
DDB_G0293414 [BRCA2] --- DDB_G0287633 [SHFM1]

Genes
polA (DDB_G0267464): 3'-5' exonuclease domain-containing protein [K02335; EC 2.7.7.7]
rad50 (DDB_G0292786): DNA recombination/repair protein [K10866; EC 3.6.-.-]
mre11 (DDB_G0293546): 3'-5' exonuclease [K10865]
DDB_G0291466: hypothetical protein [K20773; EC 3.1.-.-]
BRIP1 (DDB_G0286621): DEAD/DEAH box helicase [K15362; EC 5.6.2.3]
cut5 (DDB_G0279167): BRCT domain-containing protein [K10728]
DDB_G0293414: hypothetical protein [K08775]
DDB_G0287633: DSS1/SEM1 family protein [K10881]
rfa1 (DDB_G0289513): OB fold-containing protein, nucleic acid binding [K07466]
DDB_G0273611: hypothetical protein [K04482]
DDB_G0273139: hypothetical protein [K04482]
DDB_G0287069: hypothetical protein [K10873]
DDB_G0269406: hypothetical protein [K10873]
DDB_G0284507: hypothetical protein [K10870]
DDB_G0285287: hypothetical protein [K10871]
xrcc2 (DDB_G0290297): AAA ATPase domain-containing protein [K10879]
rad54 (DDB_G0282997): CHR group protein [K10875; EC 5.6.2.-]
rad54b (DDB_G0285117): CHR group protein [K10877; EC 5.6.2.-]
polD1 (DDB_G0285381): DNA polymerase delta catalytic subunit [K02327; EC 2.7.7.7]
polD2 (DDB_G0281641): DNA polymerase delta subunit 2 [K02328]
DDB_G0294609: hypothetical protein [K03504]
blm (DDB_G0292130): ATP-dependent DNA helicase RecQ family protein [K10901; EC 5.6.2.4]
DDB_G0272384: ATP-dependent DNA helicase RecQ family protein [K10901; EC 5.6.2.4]
top3 (DDB_G0275257): DNA topoisomerase III [K03165; EC 5.6.2.1]
mus81 (DDB_G0276519): crossover junction endonuclease [K08991; EC 3.1.22.-]
DDB_G0284175: hypothetical protein [K08991; EC 3.1.22.-]

References
Maloisel L et al. DNA polymerase delta is preferentially recruited during homologous recombination to promote heteroduplex DNA extension. Mol Cell Biol 28:1373-82 (2008) doi:10.1128/MCB.01651-07
Haruta-Takahashi N and Iwasaki H. [Recombination mediators] Japanese Seikagaku 79:449-53 (2007)
Ouyang KJ et al. Homologous recombination and maintenance of genome integrity: Cancer and aging through the prism of human RecQ helicases. Mech Ageing Dev 129:425-40 (2008) doi:10.1016/j.mad.2008.03.003
Kawabata M et al. Role of recA/RAD51 family proteins in mammals. Acta Med Okayama 59:1-9 (2005) doi:10.18926/AMO/31987
Prado F et al. Mitotic recombination in Saccharomyces cerevisiae. Curr Genet 42:185-98 (2003) doi:10.1007/s00294-002-0346-3
Heyer WD et al. Rad54: the Swiss Army knife of homologous recombination? Nucleic Acids Res 34:4115-25 (2006) doi:10.1093/nar/gkl481
Michel B et al. Recombination proteins and rescue of arrested replication forks. DNA Repair (Amst) 6:967-80 (2007) doi:10.1016/j.dnarep.2007.02.016
